O-Antigen nucleotide sugar biosynthesis - Desulfoscipio gibsoniae
KEGG pathway dgi00541
Organism: Desulfoscipio gibsoniae (Prokaryotes > Bacteria > Clostridia > Desulfoscipio)
The steps and any description are KEGG's general ones. This genome's genes are matched to them by orthology.
Class: Metabolism > Glycan biosynthesis and metabolism

Reactions:
* UDP-glucose => UDP-glucuronate. UDP-glucose + H2O + 2 NAD+ <=> UDP-glucuronate + 2 NADH + 2 H+ (R00286, EC 1.1.1.22). Catalysed by UDPglucose 6-dehydrogenase: Desgi_1555, Desgi_4725.
* dTDP-glucose => dTDP-4-oxo-6-deoxy-D-glucose. dTDP-glucose <=> dTDP-4-oxo-6-deoxy-D-glucose + H2O (R06513, EC 4.2.1.46). Catalysed by dTDP-glucose 4,6-dehydratase: Desgi_4719.
* D-Glucose 1-phosphate <=> CDP-glucose. CTP + D-Glucose 1-phosphate <=> Diphosphate + CDP-glucose (R00956, EC 2.7.7.33). Catalysed by glucose-1-phosphate cytidylyltransferase: Desgi_3437.
* CDP-4-dehydro-6-deoxy-D-glucose => CDP-4-dehydro-3,6-dideoxy-D-glucose. CDP-4-dehydro-3,6-dideoxy-D-glucose + NAD+ + H2O <=> CDP-4-dehydro-6-deoxy-D-glucose + NADH + H+ (R03391, EC 1.17.1.1). Catalysed by CDP-4-dehydro-6-deoxyglucose reductase, E1: Desgi_3436.
* CDP-4-dehydro-6-deoxy-D-glucose => CDP-4-dehydro-3,6-dideoxy-D-glucose. CDP-4-dehydro-3,6-dideoxy-D-glucose + NADP+ + H2O <=> CDP-4-dehydro-6-deoxy-D-glucose + NADPH + H+ (R03392, EC 1.17.1.1). Catalysed by CDP-4-dehydro-6-deoxyglucose reductase, E1: Desgi_3436.
* CDP-3,6-dideoxy-D-glucose <=> CDP-3,6-dideoxy-D-mannose (R04266, EC 5.1.3.10). Catalysed by CDP-paratose 2-epimerase: Desgi_4708.
* UDP-N-acetyl-alpha-D-glucosamine => UDP-N-acetyl-2-amino-2-deoxy-D-glucuronate. UDP-N-acetyl-alpha-D-glucosamine + 2 NAD+ + H2O <=> UDP-N-acetyl-2-amino-2-deoxy-D-glucuronate + 2 NADH + 2 H+ (R00421, EC 1.1.1.136). Catalysed by UDP-N-acetyl-D-glucosamine dehydrogenase: Desgi_4733.
* GDP-4-dehydro-6-deoxy-D-mannose => GDP-4-amino-4,6-dideoxy-alpha-D-mannose. GDP-4-amino-4,6-dideoxy-alpha-D-mannose + 2-Oxoglutarate <=> GDP-4-dehydro-6-deoxy-D-mannose + L-Glutamate (R10460, EC 2.6.1.102). Catalysed by perosamine synthetase: Desgi_3268.
* UDP-N-acetyl-alpha-D-glucosamine <=> UDP-N-acetyl-D-mannosamine (R00420, EC 5.1.3.14). Catalysed by UDP-N-acetylglucosamine 2-epimerase (non-hydrolysing): Desgi_4611.
* D-Mannose 1-phosphate <=> GDP-mannose. GTP + D-Mannose 1-phosphate <=> Diphosphate + GDP-mannose (R00885, EC 2.7.7.13). Catalysed by mannose-1-phosphate guanylyltransferase: Desgi_1559; mannose-1-phosphate guanylyltransferase / mannose-6-phosphate isomerase: Desgi_1558.
* D-Glucose 1-phosphate <=> UDP-glucose. UTP + D-Glucose 1-phosphate <=> Diphosphate + UDP-glucose (R00289, EC 2.7.7.9). Catalysed by UTP--glucose-1-phosphate uridylyltransferase: Desgi_1563, Desgi_4350.
* N-Acetyl-alpha-D-glucosamine 1-phosphate => UDP-N-acetyl-alpha-D-glucosamine. UTP + N-Acetyl-alpha-D-glucosamine 1-phosphate <=> Diphosphate + UDP-N-acetyl-alpha-D-glucosamine (R00416, EC 2.7.7.23). Catalysed by bifunctional UDP-N-acetylglucosamine pyrophosphorylase / glucosamine-1-phosphate N-acetyltransferase: Desgi_0122.

Other genes on the map:
* Desgi_3381: UDP-glucose-4-epimerase [K01784; EC 5.1.3.2]
* Desgi_4349: UDP-glucose 4-epimerase [K01784; EC 5.1.3.2]
* Desgi_4722: nucleoside-diphosphate-sugar epimerase [K01784; EC 5.1.3.2]
